AGORA2 Paenibacillus daejeonensis DSM 15491: Transport, extracellular (part 2 of 3)
Organism: Paenibacillus daejeonensis DSM 15491
471 reactions and 190 genes.
Reactions are grouped by the subsystem they have in other AGORA2 strains.

reaction | equation | compartment | EC | gene rule | PMID
beta-glucuronidase reaction product export Deaminated Amiodarone (M5) | Deaminated Amiodarone (M5) [cytoplasm] -> Deaminated Amiodarone (M5) [extracellular] | several | - | - | -
Glucuronate transport in via proton symport Diclofenac Acyl Glucuronide | Diclofenac Acyl Glucuronide [extracellular] + proton [extracellular] -> Diclofenac Acyl Glucuronide [cytoplasm] + proton [cytoplasm] | several | - | - | -
beta-glucuronidase reaction product export Diclofenac | Diclofenac [cytoplasm] -> Diclofenac [extracellular] | several | - | - | -
Glucuronate transport in via proton symport Di-N-Desethylamiodarone Glucuronide Conjugate (DDEA_Glc) | Di-N-Desethylamiodarone Glucuronide Conjugate (DDEA_Glc) [extracellular] + proton [extracellular] -> Di-N-Desethylamiodarone Glucuronide Conjugate (DDEA_Glc) [cytoplasm] + proton [cytoplasm] | several | - | - | -
beta-glucuronidase reaction product export Di-N-Desethylamiodarone (DDEA) | Di-N-Desethylamiodarone (DDEA) [cytoplasm] -> Di-N-Desethylamiodarone (DDEA) [extracellular] | several | - | - | -
2-dehydro-3-deoxy-D-gluconate transport via proton symport, reversible | 2-Dehydro-3-deoxy-D-gluconate [extracellular] + proton [extracellular] <-> 2-Dehydro-3-deoxy-D-gluconate [cytoplasm] + proton [cytoplasm] | several | - | g.29647.CDS.3387 | -
Glucuronate transport in via proton symport Desmethylastemozole Glucuronide | Desmethylastemozole Glucuronide [extracellular] + proton [extracellular] -> Desmethylastemozole Glucuronide [cytoplasm] + proton [cytoplasm] | several | - | - | -
beta-glucuronidase reaction product export Desmethylastemizole | Desmethylastemizole [cytoplasm] -> Desmethylastemizole [extracellular] | several | - | - | -
Dextrin uptake via ABC transporter | ATP [cytoplasm] + Dextrin [extracellular] + Water [cytoplasm] -> ADP [cytoplasm] + Dextrin [cytoplasm] + proton [cytoplasm] + hydrogenphosphate [cytoplasm] | several | - | - | -
Gemcitabine (2,2-difluorodeoxycytidine) Purine nucleoside ABC transporter | ATP [cytoplasm] + Gemcitabine [extracellular] + Water [cytoplasm] -> ADP [cytoplasm] + Gemcitabine [cytoplasm] + proton [cytoplasm] + hydrogenphosphate [cytoplasm] | several | - | - | -
2,2-Difluorodeoxyuridine export | 2,2-Difluorodeoxyuridine [cytoplasm] -> 2,2-Difluorodeoxyuridine [extracellular] | several | - | - | -
Glucuronate transport in via proton symport Digoxin 16-Glucuronide | Digoxin 16-Glucuronide [extracellular] + proton [extracellular] -> Digoxin 16-Glucuronide [cytoplasm] + proton [cytoplasm] | several | - | - | -
beta-glucuronidase reaction product export Digoxin | Digoxin [cytoplasm] -> Digoxin [extracellular] | several | - | - | -
Glucuronate transport in via proton symport Deleobuvir Glucuronide | Deleobuvir Glucuronide [extracellular] + proton [extracellular] -> Deleobuvir Glucuronide [cytoplasm] + proton [cytoplasm] | several | - | - | -
beta-glucuronidase reaction product export Deleobuvir | Deleobuvir [cytoplasm] -> Deleobuvir [extracellular] | several | - | - | -
beta-glucuronidase reaction product export 5-O-Desmethyl Donepezil | 5-O-Desmethyl Donepezil [cytoplasm] -> 5-O-Desmethyl Donepezil [extracellular] | several | - | - | -
beta-glucuronidase reaction product export 6-O-Desmethyldonepezil | 6-O-Desmethyldonepezil [cytoplasm] -> 6-O-Desmethyldonepezil [extracellular] | several | - | - | -
Glucuronate transport in via proton symport Donepezil Metabolite M11 | Donepezil Metabolite M11 [extracellular] + proton [extracellular] -> Donepezil Metabolite M11 [cytoplasm] + proton [cytoplasm] | several | - | - | -
Glucuronate transport in via proton symport Donepezil Metabolite M12 | Donepezil Metabolite M12 [extracellular] + proton [extracellular] -> Donepezil Metabolite M12 [cytoplasm] + proton [cytoplasm] | several | - | - | -
Glucuronate transport in via proton symport Donepezil Metabolite M13 | Donepezil Metabolite M13 [extracellular] + proton [extracellular] -> Donepezil Metabolite M13 [cytoplasm] + proton [cytoplasm] | several | - | - | -
Glucuronate transport in via proton symport Donepezil Metabolite M14 | Donepezil Metabolite M14 [extracellular] + proton [extracellular] -> Donepezil Metabolite M14 [cytoplasm] + proton [cytoplasm] | several | - | - | -
beta-glucuronidase reaction product export Donepezil Metabolite M9 | Donepezil Metabolite M9 [cytoplasm] -> Donepezil Metabolite M9 [extracellular] | several | - | - | -
Glucuronate transport in via proton symport Etravarine Dihydroxylated Glucuronide | Etravarine Dihydroxylated Glucuronide [extracellular] + proton [extracellular] -> Etravarine Dihydroxylated Glucuronide [cytoplasm] + proton [cytoplasm] | several | - | - | -
beta-glucuronidase reaction product export Etravarine Dihydroxylated (M4  M5  M6) | Etravarine Dihydroxylated (M4, M5, M6) [cytoplasm] -> Etravarine Dihydroxylated (M4, M5, M6) [extracellular] | several | - | - | -
Glucuronate transport in via proton symport Dihydroxyvoriconazole Glucuronide | Dihydroxyvoriconazole Glucuronide [extracellular] + proton [extracellular] -> Dihydroxyvoriconazole Glucuronide [cytoplasm] + proton [cytoplasm] | several | - | - | -
beta-glucuronidase reaction product export Dihydroxyvoriconazole | Dihydroxyvoriconazole [cytoplasm] -> Dihydroxyvoriconazole [extracellular] | several | - | - | -
Dopamine transport out via proton symport | Dopamine [cytoplasm] + proton [cytoplasm] -> Dopamine [extracellular] + proton [extracellular] | several | - | - | -
Deoxyribose transport via ABC system | ATP [cytoplasm] + 2-deoxy-D-ribose [extracellular] + Water [cytoplasm] -> ADP [cytoplasm] + 2-deoxy-D-ribose [cytoplasm] + proton [cytoplasm] + hydrogenphosphate [cytoplasm] | several | - | g.29647.CDS.1272 and (g.29647.CDS.5310 or g.29647.CDS.3206 or g.29647.CDS.3957 or g.29647.CDS.1620) and unknown gene and (g.29647.CDS.5794 or g.29647.CDS.3500 or g.29647.CDS.1683) | -
Glucuronate transport in via proton symport Dextrorphan O-Glucuronide | Dextrorphan O-Glucuronide [extracellular] + proton [extracellular] -> Dextrorphan O-Glucuronide [cytoplasm] + proton [cytoplasm] | several | - | - | -
beta-glucuronidase reaction product export Dextrorphan | Dextrorphan [cytoplasm] -> Dextrorphan [extracellular] | several | - | - | -
Glucuronate transport in via proton symport Efavirenz Glucuronide | Efavirenz Glucuronide [extracellular] + proton [extracellular] -> Efavirenz Glucuronide [cytoplasm] + proton [cytoplasm] | several | - | - | -
beta-glucuronidase reaction product export Efavirenz | Efavirenz [cytoplasm] -> Efavirenz [extracellular] | several | - | - | -
Glucuronate transport in via proton symport Eltrombopag Glucuronide (M2) | Eltrombopag Glucuronide (M2) [extracellular] + proton [extracellular] -> Eltrombopag Glucuronide (M2) [cytoplasm] + proton [cytoplasm] | several | - | - | -
Glucuronate transport in via proton symport Eltrombopag M3 (Glucuronide Conjugate) | Eltrombopag M3 (Glucuronide Conjugate) [extracellular] + proton [extracellular] -> Eltrombopag M3 (Glucuronide Conjugate) [cytoplasm] + proton [cytoplasm] | several | - | - | -
Glucuronate transport in via proton symport Eltrombopag M4 (Glucuronide Conjugate) | Eltrombopag M4 (Glucuronide Conjugate) [extracellular] + proton [extracellular] -> Eltrombopag M4 (Glucuronide Conjugate) [cytoplasm] + proton [cytoplasm] | several | - | - | -
beta-glucuronidase reaction product export Eltrombopag | Eltrombopag [cytoplasm] -> Eltrombopag [extracellular] | several | - | - | -
beta-glucuronidase reaction product export estradiol | Estradiol c [cytoplasm] -> Estradiol c [extracellular] | several | - | - | -
beta-glucuronidase reaction product export estriol | Estriol c [cytoplasm] -> Estriol c [extracellular] | several | - | - | -
beta-glucuronidase reaction product export estrone | Estrone cytosol [cytoplasm] -> Estrone cytosol [extracellular] | several | - | - | -
ethanesulfonate transport via ABC system | ATP [cytoplasm] + ethanesulfonate [extracellular] + Water [cytoplasm] -> ADP [cytoplasm] + ethanesulfonate [cytoplasm] + proton [cytoplasm] + hydrogenphosphate [cytoplasm] | several | - | (g.29647.CDS.3625 or g.29647.CDS.3812 or g.29647.CDS.2496 or g.29647.CDS.3010 or g.29647.CDS.1682 or g.29647.CDS.3391 or g.29647.CDS.3420 or g.29647.CDS.3723 or g.29647.CDS.1809) and (g.29647.CDS.3537 or g.29647.CDS.2805 or g.29647.CDS.1169) and (g.29647.CDS.1042 or g.29647.CDS.2349 or g.29647.CDS.3220) | -
ethanol reversible transport via proton symport | Ethanol [extracellular] + proton [extracellular] <-> Ethanol [cytoplasm] + proton [cytoplasm] | several | - | - | -
Glucuronate transport in via proton symport Ezetimibe Glucuronide | Ezetimibe Glucuronide [extracellular] + proton [extracellular] -> Ezetimibe Glucuronide [cytoplasm] + proton [cytoplasm] | several | - | - | -
beta-glucuronidase reaction product export Ezetimibe | Ezetimibe [cytoplasm] -> Ezetimibe [extracellular] | several | - | - | -
5-fluorocytosine transport via Faciliated Diffusion | 5-Fluorocytosine [extracellular] <-> 5-Fluorocytosine [cytoplasm] | several | - | - | -
iron (III) transport via ABC system | ATP [cytoplasm] + Fe3+ [extracellular] + Water [cytoplasm] -> ADP [cytoplasm] + Fe3+ [cytoplasm] + proton [cytoplasm] + hydrogenphosphate [cytoplasm] | several | 3.6.3.30 | - | -
iron (III) dicitrate transport via ABC system | ATP [cytoplasm] + 2 Citrate [extracellular] + Fe3+ [extracellular] + Water [cytoplasm] -> ADP [cytoplasm] + 2 Citrate [cytoplasm] + Fe3+ [cytoplasm] + proton [cytoplasm] + hydrogenphosphate [cytoplasm] | several | - | g.29647.CDS.5383 or g.29647.CDS.3505 | -
Folate Transport by ABCa11 | ATP [cytoplasm] + Folate [cytoplasm] + Water [cytoplasm] -> ADP [cytoplasm] + Folate [extracellular] + proton [cytoplasm] + hydrogenphosphate [cytoplasm] | several | - | 1122917.3.5478_27.peg or 1122917.3.5749_26.peg or 1122917.3.5750_27.peg or 1122917.3.5751_27.peg | -
formate transport via diffusion | Formate [extracellular] <-> Formate [cytoplasm] | several | - | - | -
D-fructose transport via PEP:Pyr PTS | D-Fructose [extracellular] + Phosphoenolpyruvate [cytoplasm] -> D-Fructose 1-phosphate [cytoplasm] + Pyruvate [cytoplasm] | several | - | unknown gene and (g.29647.CDS.218 or g.29647.CDS.5439 or g.29647.CDS.2689 or g.29647.CDS.5900) and unknown gene and g.29647.CDS.2800 and unknown gene | -
Glucuronate transport in via proton symport fluvstatin-glucuronide | fluvstatin-glucuronide [extracellular] + proton [extracellular] -> fluvstatin-glucuronide [cytoplasm] + proton [cytoplasm] | several | - | - | -
Glucuronate transport in via proton symport des-isopropyl-dihydro-fluvastatin-tetranor-glucuronide | des-isopropyl-dihydro-fluvastatin-tetranor-glucuronide [extracellular] + proton [extracellular] -> des-isopropyl-dihydro-fluvastatin-tetranor-glucuronide [cytoplasm] + proton [cytoplasm] | several | - | - | -
beta-glucuronidase reaction product export des-isopropyl-dihydro-fluvastatin-tetranor | des-isopropyl-dihydro-fluvastatin-tetranor [cytoplasm] -> des-isopropyl-dihydro-fluvastatin-tetranor [extracellular] | several | - | - | -
beta-glucuronidase reaction product export fluvastatin | fluvastatin [cytoplasm] -> fluvastatin [extracellular] | several | - | - | -
Galactitol transport via PEP:Pyr PTS | galactitol [extracellular] + Phosphoenolpyruvate [cytoplasm] -> Galactitol 1-phosphate [cytoplasm] + Pyruvate [cytoplasm] | several | - | unknown genes and (g.29647.CDS.2689 or g.29647.CDS.5439 or g.29647.CDS.5900 or g.29647.CDS.218) and g.29647.CDS.2800 and unknown gene | -
Galactose Transport (Uniport) | D-Galactose [extracellular] <-> D-Galactose [cytoplasm] | several | - | - | -
D-glucosamine transport via PEP:Pyr PTS | D-Glucosamine [extracellular] + Phosphoenolpyruvate [cytoplasm] -> D-Glucosamine 6-phosphate [cytoplasm] + Pyruvate [cytoplasm] | several | - | g.29647.CDS.2800 and (g.29647.CDS.218 or g.29647.CDS.5900 or g.29647.CDS.2689 or g.29647.CDS.5439) | -
gbbtn[c] ABC transport | ATP [cytoplasm] + gamma-butyrobetaine [extracellular] + Water [cytoplasm] -> ADP [cytoplasm] + gamma-butyrobetaine [cytoplasm] + proton [cytoplasm] + hydrogenphosphate [cytoplasm] | several | - | g.29647.CDS.1416 and g.29647.CDS.1658 and g.29647.CDS.1584 | -
Glycoaldehydye reversible transport | glycolaldehyde [extracellular] <-> glycolaldehyde [cytoplasm] | several | - | - | -
Glucuronate transport in via proton symport glucuronide-conjugate of 3-methoxy-acetaminophen | glucuronide-conjugate of 3-methoxy-acetaminophen [extracellular] + proton [extracellular] -> glucuronide-conjugate of 3-methoxy-acetaminophen [cytoplasm] + proton [cytoplasm] | several | - | - | -
glucuronate transport in via proton symport | D-glucuronate [extracellular] + proton [extracellular] <-> D-glucuronate [cytoplasm] + proton [cytoplasm] | several | - | - | -
D-glucose transport via ABC system | ATP [cytoplasm] + D-glucose [extracellular] + Water [cytoplasm] -> ADP [cytoplasm] + D-glucose [cytoplasm] + proton [cytoplasm] + hydrogenphosphate [cytoplasm] | several | 3.6.3.17 | ((g.29647.CDS.1090 or g.29647.CDS.2274 or g.29647.CDS.1303 or g.29647.CDS.3195 or g.29647.CDS.3738) and (g.29647.CDS.3978 or g.29647.CDS.2156 or g.29647.CDS.1053 or g.29647.CDS.4339 or g.29647.CDS.1897 or g.29647.CDS.1503 or g.29647.CDS.142 or g.29647.CDS.559 or g.29647.CDS.3556 or g.29647.CDS.1403 or g.29647.CDS.1160) and (g.29647.CDS.1643 or g.29647.CDS.3070 or g.29647.CDS.4552 or g.29647.CDS.258 or g.29647.CDS.2032 or g.29647.CDS.1514 or g.29647.CDS.1932 or g.29647.CDS.2636 or g.29647.CDS.1543)) or g.29647.CDS.177 | -
D-glucose transport via PEP:Pyr PTS | D-glucose [extracellular] + Phosphoenolpyruvate [cytoplasm] -> D-Glucose 6-phosphate [cytoplasm] + Pyruvate [cytoplasm] | several | - | (g.29647.CDS.541 and g.29647.CDS.541 and g.29647.CDS.541) or (g.29647.CDS.2800 and g.29647.CDS.541 and g.29647.CDS.541 and (g.29647.CDS.5900 or g.29647.CDS.2689 or g.29647.CDS.5439 or g.29647.CDS.218) and g.29647.CDS.541) | -
Glucuronate transport in via proton symport Galantamine Glucuronide | Galantamine Glucuronide [extracellular] + proton [extracellular] -> Galantamine Glucuronide [cytoplasm] + proton [cytoplasm] | several | - | - | -
beta-glucuronidase reaction product export Galantamine | Galantamine [cytoplasm] -> Galantamine [extracellular] | several | - | - | -
Na+/glutamate symport (reversible) | L-glutamate [extracellular] + Sodium [extracellular] <-> L-glutamate [cytoplasm] + Sodium [cytoplasm] | several | - | g.29647.CDS.3400 | -
Glycyl-L-asparagine transport via ABC system | ATP [cytoplasm] + Glycyl-L-asparagine [extracellular] + Water [cytoplasm] -> ADP [cytoplasm] + Glycyl-L-asparagine [cytoplasm] + proton [cytoplasm] + hydrogenphosphate [cytoplasm] | several | - | g.29647.CDS.657 or g.29647.CDS.5120 or g.29647.CDS.1274 or g.29647.CDS.5134 or g.29647.CDS.5779 or g.29647.CDS.686 or g.29647.CDS.5019 or g.29647.CDS.1433 or g.29647.CDS.5306 or g.29647.CDS.5433 or g.29647.CDS.910 | -
Glycyl-L-aspartate transport via ABC system | ATP [cytoplasm] + Glycyl-L-aspartate [extracellular] + Water [cytoplasm] -> ADP [cytoplasm] + Glycyl-L-aspartate [cytoplasm] + proton [cytoplasm] + hydrogenphosphate [cytoplasm] | several | - | g.29647.CDS.1274 or g.29647.CDS.5120 or g.29647.CDS.5134 or g.29647.CDS.657 or g.29647.CDS.1433 or g.29647.CDS.5019 or g.29647.CDS.686 or g.29647.CDS.5779 or g.29647.CDS.5306 or g.29647.CDS.910 or g.29647.CDS.5433 | -
Glycine betaine transport via ABC system | ATP [cytoplasm] + glycine betaine [extracellular] + Water [cytoplasm] -> ADP [cytoplasm] + glycine betaine [cytoplasm] + proton [cytoplasm] + hydrogenphosphate [cytoplasm] | several | - | (g.29647.CDS.1584 and g.29647.CDS.1416 and g.29647.CDS.1658) or g.29647.CDS.1658 | -
Glycine betaine transport via proton symport, reversible | glycine betaine [extracellular] + proton [extracellular] <-> glycine betaine [cytoplasm] + proton [cytoplasm] | several | - | g.29647.CDS.2822 | -
sn-Glycerol 3-phosphate transport via ABC system | ATP [cytoplasm] + Glycerol 3-phosphate [extracellular] + Water [cytoplasm] -> ADP [cytoplasm] + Glycerol 3-phosphate [cytoplasm] + proton [cytoplasm] + hydrogenphosphate [cytoplasm] | several | 3.6.3.20 | g.29647.CDS.837 | -
Gly-Cys ABC transporter | ATP [cytoplasm] + Gly-Cys [extracellular] + Water [cytoplasm] -> ADP [cytoplasm] + Gly-Cys [cytoplasm] + proton [cytoplasm] + hydrogenphosphate [cytoplasm] | several | - | g.29647.CDS.657 or g.29647.CDS.1274 or g.29647.CDS.5120 or g.29647.CDS.5134 or g.29647.CDS.5779 or g.29647.CDS.686 or g.29647.CDS.5019 or g.29647.CDS.1433 or g.29647.CDS.5306 or g.29647.CDS.910 or g.29647.CDS.5433 | -
Glycyl-L-glutamine transport via ABC system | ATP [cytoplasm] + Glycyl-L-glutamine [extracellular] + Water [cytoplasm] -> ADP [cytoplasm] + Glycyl-L-glutamine [cytoplasm] + proton [cytoplasm] + hydrogenphosphate [cytoplasm] | several | - | g.29647.CDS.5120 or g.29647.CDS.1274 or g.29647.CDS.5134 or g.29647.CDS.657 or g.29647.CDS.1433 or g.29647.CDS.5019 or g.29647.CDS.686 or g.29647.CDS.5779 or g.29647.CDS.5306 or g.29647.CDS.910 or g.29647.CDS.5433 | -
Glycyl-L-glutamate transport via ABC system | ATP [cytoplasm] + Glycyl-L-glutamate [extracellular] + Water [cytoplasm] -> ADP [cytoplasm] + Glycyl-L-glutamate [cytoplasm] + proton [cytoplasm] + hydrogenphosphate [cytoplasm] | several | - | g.29647.CDS.657 or g.29647.CDS.5120 or g.29647.CDS.1274 or g.29647.CDS.5134 or g.29647.CDS.5779 or g.29647.CDS.686 or g.29647.CDS.5019 or g.29647.CDS.1433 or g.29647.CDS.5306 or g.29647.CDS.910 or g.29647.CDS.5433 | -
Transport of Glycylleucine by the Apical Pept1 Amino Acid Transporters | Glycylleucine [extracellular] + proton [extracellular] -> Glycylleucine [cytoplasm] + proton [cytoplasm] | several | - | g.29647.CDS.5134 or g.29647.CDS.1274 or g.29647.CDS.5120 or g.29647.CDS.657 or g.29647.CDS.686 or g.29647.CDS.5779 or g.29647.CDS.5019 or g.29647.CDS.1433 or g.29647.CDS.5306 or g.29647.CDS.910 or g.29647.CDS.5433 | -
Glycyl-L-methionine transport via ABC system | ATP [cytoplasm] + Glycyl-L-methionine [extracellular] + Water [cytoplasm] -> ADP [cytoplasm] + Glycyl-L-methionine [cytoplasm] + proton [cytoplasm] + hydrogenphosphate [cytoplasm] | several | - | g.29647.CDS.657 or g.29647.CDS.5134 or g.29647.CDS.5120 or g.29647.CDS.1274 or g.29647.CDS.5779 or g.29647.CDS.686 or g.29647.CDS.5019 or g.29647.CDS.1433 or g.29647.CDS.5306 or g.29647.CDS.5433 or g.29647.CDS.910 | -
Glycyl-L-phenylalanine transport via ABC system | ATP [cytoplasm] + Glycylphenylalanine [extracellular] + Water [cytoplasm] -> ADP [cytoplasm] + Glycylphenylalanine [cytoplasm] + proton [cytoplasm] + hydrogenphosphate [cytoplasm] | several | - | g.29647.CDS.657 or g.29647.CDS.5134 or g.29647.CDS.5120 or g.29647.CDS.1274 or g.29647.CDS.5779 or g.29647.CDS.686 or g.29647.CDS.1433 or g.29647.CDS.5019 or g.29647.CDS.5306 or g.29647.CDS.5433 or g.29647.CDS.910 | -
Glycyl-L-proline transport via ABC system | ATP [cytoplasm] + Glycylproline [extracellular] + Water [cytoplasm] -> ADP [cytoplasm] + Glycylproline [cytoplasm] + proton [cytoplasm] + hydrogenphosphate [cytoplasm] | several | - | g.29647.CDS.657 or g.29647.CDS.5134 or g.29647.CDS.1274 or g.29647.CDS.5120 or g.29647.CDS.1433 or g.29647.CDS.5019 or g.29647.CDS.686 or g.29647.CDS.5779 or g.29647.CDS.5306 or g.29647.CDS.5433 or g.29647.CDS.910 | -
Glycyl-L-tyrosine transport via ABC system | ATP [cytoplasm] + Glycyl-L-tyrosine [extracellular] + Water [cytoplasm] -> ADP [cytoplasm] + Glycyl-L-tyrosine [cytoplasm] + proton [cytoplasm] + hydrogenphosphate [cytoplasm] | several | - | g.29647.CDS.5120 or g.29647.CDS.1274 or g.29647.CDS.5134 or g.29647.CDS.657 or g.29647.CDS.686 or g.29647.CDS.5779 or g.29647.CDS.1433 or g.29647.CDS.5019 or g.29647.CDS.5306 or g.29647.CDS.910 or g.29647.CDS.5433 | -
Glucuronate transport in via proton symport Gemfibrozil 1-O-Beta-Glucuronide | Gemfibrozil 1-O-Beta-Glucuronide [extracellular] + proton [extracellular] -> Gemfibrozil 1-O-Beta-Glucuronide [cytoplasm] + proton [cytoplasm] | several | - | - | -
Glucuronate transport in via proton symport M3 Glucuronide | M3 Glucuronide [extracellular] + proton [extracellular] -> M3 Glucuronide [cytoplasm] + proton [cytoplasm] | several | - | - | -
beta-glucuronidase reaction product export Gemfibrozil M3 (Benzoic Acid Metabolite) | Gemfibrozil M3 (Benzoic Acid Metabolite) [cytoplasm] -> Gemfibrozil M3 (Benzoic Acid Metabolite) [extracellular] | several | - | - | -
Glucuronate transport in via proton symport M2 Glucuronide | M2 Glucuronide [extracellular] + proton [extracellular] -> M2 Glucuronide [cytoplasm] + proton [cytoplasm] | several | - | - | -
beta-glucuronidase reaction product export Gemfibrozil M2 (Benzyl Alcohol Metabolite) | Gemfibrozil M2 (Benzyl Alcohol Metabolite) [cytoplasm] -> Gemfibrozil M2 (Benzyl Alcohol Metabolite) [extracellular] | several | - | - | -
Glucuronate transport in via proton symport M1 Glucuronide | M1 Glucuronide [extracellular] + proton [extracellular] -> M1 Glucuronide [cytoplasm] + proton [cytoplasm] | several | - | - | -
beta-glucuronidase reaction product export Gemfibrozil M1 (4-Ring Hydroxylated Metabolite) | Gemfibrozil M1 (4-Ring Hydroxylated Metabolite) [cytoplasm] -> Gemfibrozil M1 (4-Ring Hydroxylated Metabolite) [extracellular] | several | - | - | -
beta-glucuronidase reaction product export Gemfibrozil | Gemfibrozil [cytoplasm] -> Gemfibrozil [extracellular] | several | - | - | -
Glucuronate transport in via proton symport glucuronide-thiomethyl-acetaminophen conjugate | glucuronide-thiomethyl-acetaminophen conjugate [extracellular] + proton [extracellular] -> glucuronide-thiomethyl-acetaminophen conjugate [cytoplasm] + proton [cytoplasm] | several | - | - | -
guanine transport in via proton symport | Guanine [extracellular] + proton [extracellular] -> Guanine [cytoplasm] + proton [cytoplasm] | several | - | - | -
H2O Transport via Diffusion | Water [extracellular] <-> Water [cytoplasm] | several | - | - | -
hydrogen transport | Hydrogen [cytoplasm] <-> Hydrogen [extracellular] | several | - | - | -
Heme transport via ABC system | ATP [cytoplasm] + Water [cytoplasm] + Protoheme [extracellular] -> ADP [cytoplasm] + proton [cytoplasm] + Protoheme [cytoplasm] + hydrogenphosphate [cytoplasm] | several | 3.6.3.41 | - | -
hexanesulfonate transport via ABC system | ATP [cytoplasm] + Water [cytoplasm] + hexanesulfonate [extracellular] -> ADP [cytoplasm] + proton [cytoplasm] + hexanesulfonate [cytoplasm] + hydrogenphosphate [cytoplasm] | several | - | (g.29647.CDS.2496 or g.29647.CDS.3812 or g.29647.CDS.3625 or g.29647.CDS.1809 or g.29647.CDS.3723 or g.29647.CDS.3420 or g.29647.CDS.3391 or g.29647.CDS.1682 or g.29647.CDS.3010) and (g.29647.CDS.2805 or g.29647.CDS.1169 or g.29647.CDS.3537) and (g.29647.CDS.1042 or g.29647.CDS.3220 or g.29647.CDS.2349) | -
Mercury (Hg+2) ABC transporter | ATP [cytoplasm] + Water [cytoplasm] + Hg2+ [cytoplasm] -> ADP [cytoplasm] + proton [cytoplasm] + Hg2+ [extracellular] + hydrogenphosphate [cytoplasm] | several | - | g.29647.CDS.5365 or g.29647.CDS.5073 | -
Glucuronate transport in via proton symport Hesperetin 3 7-Diglucuronide | proton [extracellular] + Hesperetin 3,7-Diglucuronide [extracellular] -> proton [cytoplasm] + Hesperetin 3,7-Diglucuronide [cytoplasm] | several | - | - | -
Glucuronate transport in via proton symport Hesperetin 3-O-Glucuronide 7-Sulfate | proton [extracellular] + Hesperetin 3-O-Glucuronide 7-Sulfate [extracellular] -> proton [cytoplasm] + Hesperetin 3-O-Glucuronide 7-Sulfate [cytoplasm] | several | - | - | -
beta-glucuronidase reaction product export Hesperetin 3-O-Sulfate | Hesperetin 3-O-Sulfate [cytoplasm] -> Hesperetin 3-O-Sulfate [extracellular] | several | - | - | -
Glucuronate transport in via proton symport Hesperetin 7-O-Glucuronide 3-Sulfate | proton [extracellular] + Hesperetin 7-O-Glucuronide 3-Sulfate [extracellular] -> proton [cytoplasm] + Hesperetin 7-O-Glucuronide 3-Sulfate [cytoplasm] | several | - | - | -
beta-glucuronidase reaction product export Hesperetin 7-O-Sulfate | Hesperetin 7-O-Sulfate [cytoplasm] -> Hesperetin 7-O-Sulfate [extracellular] | several | - | - | -
beta-glucuronidase reaction product export Hesperetin | Hesperetin [cytoplasm] -> Hesperetin [extracellular] | several | - | - | -
Hypoxanthine Transport | Hypoxanthine [extracellular] <-> Hypoxanthine [cytoplasm] | several | - | g.29647.CDS.2821 | -
Glucuronate transport in via proton symport ibuprofen acyl glucuronide | proton [extracellular] + ibuprofen acyl glucuronide [extracellular] -> proton [cytoplasm] + ibuprofen acyl glucuronide [cytoplasm] | several | - | - | -
beta-glucuronidase reaction product export ibuprofen-S | ibuprofen-S [cytoplasm] -> ibuprofen-S [extracellular] | several | - | - | -
Glucuronate transport in via proton symport Indomethacin Glucuronide | proton [extracellular] + Indomethacin Glucuronide [extracellular] -> proton [cytoplasm] + Indomethacin Glucuronide [cytoplasm] | several | - | - | -
beta-glucuronidase reaction product export Indomethacin | Indomethacin [cytoplasm] -> Indomethacin [extracellular] | several | - | - | -
Glucuronate transport in via proton symport Indanyl Glucuronide M1 | proton [extracellular] + Indanyl Glucuronide M1 [extracellular] -> proton [cytoplasm] + Indanyl Glucuronide M1 [cytoplasm] | several | - | - | -
beta-glucuronidase reaction product export Indinavir | Indinavir [cytoplasm] -> Indinavir [extracellular] | several | - | - | -
isethionate transport via ABC system | ATP [cytoplasm] + Water [cytoplasm] + Isethionic acid [extracellular] -> ADP [cytoplasm] + proton [cytoplasm] + Isethionic acid [cytoplasm] + hydrogenphosphate [cytoplasm] | several | - | (g.29647.CDS.3010 or g.29647.CDS.1809 or g.29647.CDS.3391 or g.29647.CDS.3420 or g.29647.CDS.1682 or g.29647.CDS.3723 or g.29647.CDS.2496 or g.29647.CDS.3812 or g.29647.CDS.3625) and (g.29647.CDS.1169 or g.29647.CDS.2805 or g.29647.CDS.3537) and (g.29647.CDS.1042 or g.29647.CDS.2349 or g.29647.CDS.3220) | -
Glucuronate transport in via proton symport Isosorbide 5-Mononitrate 2-Beta-D-Glucuronide | proton [extracellular] + Isosorbide 5-Mononitrate 2-Beta-D-Glucuronide [extracellular] -> proton [cytoplasm] + Isosorbide 5-Mononitrate 2-Beta-D-Glucuronide [cytoplasm] | several | - | - | -
beta-glucuronidase reaction product export Isosorbide 5-Mononitrate | Isosorbide 5-Mononitrate [cytoplasm] -> Isosorbide 5-Mononitrate [extracellular] | several | - | - | -
Glucuronate transport in via proton symport Ketoprofen Glucuronide | proton [extracellular] + Ketoprofen Glucuronide [extracellular] -> proton [cytoplasm] + Ketoprofen Glucuronide [cytoplasm] | several | - | - | -
beta-glucuronidase reaction product export Ketoprofen (2-(3-Benzoylphenyl)Propionic Acid) | Ketoprofen (2-(3-Benzoylphenyl)Propionic Acid) [cytoplasm] -> Ketoprofen (2-(3-Benzoylphenyl)Propionic Acid) [extracellular] | several | - | - | -
Lactulose transport via proton symport | proton [extracellular] + Lactulose [extracellular] <-> proton [cytoplasm] + Lactulose [cytoplasm] | several | - | - | -
lactose transport via ABC system (import) | ATP [cytoplasm] + Water [cytoplasm] + Lactose [extracellular] -> ADP [cytoplasm] + proton [cytoplasm] + Lactose [cytoplasm] + hydrogenphosphate [cytoplasm] | several | - | unknown gene and (g.29647.CDS.2015 or g.29647.CDS.2449) and (g.29647.CDS.2397 or g.29647.CDS.3863 or g.29647.CDS.655) | -
L-cysteate transport via ABC system | L-cysteate(1-) [extracellular] + ATP [cytoplasm] + Water [cytoplasm] -> L-cysteate(1-) [cytoplasm] + ADP [cytoplasm] + proton [cytoplasm] + hydrogenphosphate [cytoplasm] | several | - | (g.29647.CDS.1042 or g.29647.CDS.2349 or g.29647.CDS.3220) and (g.29647.CDS.3537 or g.29647.CDS.2805 or g.29647.CDS.1169) and (g.29647.CDS.3812 or g.29647.CDS.3625 or g.29647.CDS.2496 or g.29647.CDS.3010 or g.29647.CDS.3723 or g.29647.CDS.3391 or g.29647.CDS.3420 or g.29647.CDS.1682 or g.29647.CDS.1809) | -
beta-glucuronidase reaction product export Losartan-E3174/ losartan-M6 | Losartan-E3174/ losartan-M6 [cytoplasm] -> Losartan-E3174/ losartan-M6 [extracellular] | several | - | - | -
Glucuronate transport in via proton symport Losartan-N1-glucuronide | proton [extracellular] + Losartan-N1-glucuronide [extracellular] -> proton [cytoplasm] + Losartan-N1-glucuronide [cytoplasm] | several | - | - | -
Glucuronate transport in via proton symport Losartan-M4 (glucuronide derivative) | proton [extracellular] + Losartan-M4 (glucuronide derivative) [extracellular] -> proton [cytoplasm] + Losartan-M4 (glucuronide derivative) [cytoplasm] | several | - | - | -
Glucuronate transport in via proton symport Losartan-N2-glucuronide / Losartan-M7 | proton [extracellular] + Losartan-N2-glucuronide / Losartan-M7 [extracellular] -> proton [cytoplasm] + Losartan-N2-glucuronide / Losartan-M7 [cytoplasm] | several | - | - | -
beta-glucuronidase reaction product export Losartan | Losartan [cytoplasm] -> Losartan [extracellular] | several | - | - | -
maltohexaose transport via ABC system | ATP [cytoplasm] + Water [cytoplasm] + Maltohexaose [extracellular] -> ADP [cytoplasm] + proton [cytoplasm] + Maltohexaose [cytoplasm] + hydrogenphosphate [cytoplasm] | several | - | g.29647.CDS.617 or g.29647.CDS.3568 or g.29647.CDS.4829 or g.29647.CDS.1429 or g.29647.CDS.4659 or g.29647.CDS.55 or g.29647.CDS.3029 or g.29647.CDS.5509 or g.29647.CDS.1565 or g.29647.CDS.165 or g.29647.CDS.2842 or g.29647.CDS.5991 or g.29647.CDS.1834 or g.29647.CDS.1598 or g.29647.CDS.1185 or g.29647.CDS.1541 or g.29647.CDS.4516 | -
Maltotriose transport via ABC system | ATP [cytoplasm] + Water [cytoplasm] + maltotriose [extracellular] -> ADP [cytoplasm] + proton [cytoplasm] + maltotriose [cytoplasm] + hydrogenphosphate [cytoplasm] | several | 3.6.3 | (g.29647.CDS.4516 or g.29647.CDS.1541 or g.29647.CDS.1185 or g.29647.CDS.1598 or g.29647.CDS.1834) and unknown gene and (g.29647.CDS.1429 or g.29647.CDS.4829 or g.29647.CDS.3568 or g.29647.CDS.617) and (g.29647.CDS.5991 or g.29647.CDS.2842 or g.29647.CDS.165 or g.29647.CDS.5509 or g.29647.CDS.1565 or g.29647.CDS.55 or g.29647.CDS.3029 or g.29647.CDS.4659) | -
maltose transport via ABC system | ATP [cytoplasm] + Water [cytoplasm] + Maltose [extracellular] -> ADP [cytoplasm] + proton [cytoplasm] + Maltose [cytoplasm] + hydrogenphosphate [cytoplasm] | several | 3.6.3.19 | ((g.29647.CDS.3195 or g.29647.CDS.1303 or g.29647.CDS.2274 or g.29647.CDS.1090 or g.29647.CDS.3738) and (g.29647.CDS.559 or g.29647.CDS.3556 or g.29647.CDS.1403 or g.29647.CDS.1160 or g.29647.CDS.142 or g.29647.CDS.1503 or g.29647.CDS.4339 or g.29647.CDS.1897 or g.29647.CDS.3978 or g.29647.CDS.2156 or g.29647.CDS.1053) and (g.29647.CDS.1643 or g.29647.CDS.2032 or g.29647.CDS.3070 or g.29647.CDS.258 or g.29647.CDS.4552 or g.29647.CDS.2636 or g.29647.CDS.1514 or g.29647.CDS.1932 or g.29647.CDS.1543)) or g.29647.CDS.177 or ((g.29647.CDS.3863 or g.29647.CDS.655 or g.29647.CDS.2397) and (g.29647.CDS.2449 or g.29647.CDS.2015) and unknown gene) or ((g.29647.CDS.1185 or g.29647.CDS.1541 or g.29647.CDS.4516 or g.29647.CDS.1598 or g.29647.CDS.1834) and (g.29647.CDS.5991 or g.29647.CDS.2842 or g.29647.CDS.165 or g.29647.CDS.1565 or g.29647.CDS.5509 or g.29647.CDS.55 or g.29647.CDS.3029 or g.29647.CDS.4659) and (g.29647.CDS.1429 or g.29647.CDS.4829 or g.29647.CDS.3568 or g.29647.CDS.617)) | -
maltose transport via PEP:Pyr PTS | Maltose [extracellular] + Phosphoenolpyruvate [cytoplasm] -> Maltose 6-phosphate [cytoplasm] + Pyruvate [cytoplasm] | several | - | (g.29647.CDS.2689 or g.29647.CDS.5900 or g.29647.CDS.5439 or g.29647.CDS.218) and unknown gene and g.29647.CDS.2800 and unknown gene | -
mannotriose transport via ABC transporter | ATP [cytoplasm] + Water [cytoplasm] + mannotriose (beta-1,4) [extracellular] -> ADP [cytoplasm] + proton [cytoplasm] + mannotriose (beta-1,4) [cytoplasm] + hydrogenphosphate [cytoplasm] | several | - | - | -
D-mannose transport via PEP:Pyr PTS | D-Mannose [extracellular] + Phosphoenolpyruvate [cytoplasm] -> D-Mannose 6-phosphate [cytoplasm] + Pyruvate [cytoplasm] | several | - | unknown gene and g.29647.CDS.2800 and unknown gene and (g.29647.CDS.2689 or g.29647.CDS.5900 or g.29647.CDS.5439 or g.29647.CDS.218) and unknown gene | -
Glucuronate transport in via proton symport Midazolam-glucuronide | proton [extracellular] + Midazolam-Glucuronide [extracellular] -> proton [cytoplasm] + Midazolam-Glucuronide [cytoplasm] | several | - | - | -
Glucuronate transport in via proton symport Midazolam Glucuronide | proton [extracellular] + Midazolam Glucuronide [extracellular] -> proton [cytoplasm] + Midazolam Glucuronide [cytoplasm] | several | - | - | -
beta-glucuronidase reaction product export Midazolam | Midazolam [cytoplasm] -> Midazolam [extracellular] | several | - | - | -
melibiose transport via ABC system (import) | ATP [cytoplasm] + Water [cytoplasm] + Melibiose [extracellular] -> ADP [cytoplasm] + proton [cytoplasm] + Melibiose [cytoplasm] + hydrogenphosphate [cytoplasm] | several | - | - | -
L-methionyl-L-alanine transport via ABC system | ATP [cytoplasm] + Water [cytoplasm] + L-methionyl-L-alanine [extracellular] -> ADP [cytoplasm] + proton [cytoplasm] + L-methionyl-L-alanine [cytoplasm] + hydrogenphosphate [cytoplasm] | several | - | g.29647.CDS.1274 or g.29647.CDS.5120 or g.29647.CDS.5134 or g.29647.CDS.657 or g.29647.CDS.5779 or g.29647.CDS.686 or g.29647.CDS.1433 or g.29647.CDS.5019 or g.29647.CDS.5306 or g.29647.CDS.910 or g.29647.CDS.5433 | -
D-methionine transport via ABC system | ATP [cytoplasm] + Water [cytoplasm] + D-Methionine [extracellular] -> ADP [cytoplasm] + proton [cytoplasm] + D-Methionine [cytoplasm] + hydrogenphosphate [cytoplasm] | several | - | unknown gene and g.29647.CDS.1255 and g.29647.CDS.1264 | -
L-methionine S-oxide transport via ABC system | ATP [cytoplasm] + Water [cytoplasm] + L-Methionine Sulfoxide [extracellular] -> ADP [cytoplasm] + proton [cytoplasm] + L-Methionine Sulfoxide [cytoplasm] + hydrogenphosphate [cytoplasm] | several | - | g.29647.CDS.1255 and g.29647.CDS.1264 and unknown gene | -
L-methionine R-oxide transport via ABC system | ATP [cytoplasm] + Water [cytoplasm] + L-methionine-R-sulfoxide [extracellular] -> ADP [cytoplasm] + proton [cytoplasm] + L-methionine-R-sulfoxide [cytoplasm] + hydrogenphosphate [cytoplasm] | several | - | g.29647.CDS.1255 and g.29647.CDS.1264 and unknown gene | -
L-methionine transport via ABC system | ATP [cytoplasm] + Water [cytoplasm] + L-methionine [extracellular] -> ADP [cytoplasm] + proton [cytoplasm] + L-methionine [cytoplasm] + hydrogenphosphate [cytoplasm] | several | - | 1122917.3.1526_23.peg or 1122917.3.1527_24.peg or 1122917.3.1528_25.peg | -
Glucuronate transport in via proton symport Misonidazole Glucuronide | proton [extracellular] + Misonidazole Glucuronide [extracellular] -> proton [cytoplasm] + Misonidazole Glucuronide [cytoplasm] | several | - | - | -
beta-glucuronidase reaction product export Misonidazole | Misonidazole [cytoplasm] -> Misonidazole [extracellular] | several | - | - | -
Menaquinone Secretion/ Uptake (Menaquinone 8) | Menaquinone 8 [cytoplasm] <-> Menaquinone 8 [extracellular] | several | - | - | -
mannitol transport via PEP:Pyr PTS | D-Mannitol [extracellular] + Phosphoenolpyruvate [cytoplasm] -> D-Mannitol 1-phosphate [cytoplasm] + Pyruvate [cytoplasm] | several | - | g.29647.CDS.2800 and g.29647.CDS.5661 and (g.29647.CDS.218 or g.29647.CDS.2689 or g.29647.CDS.5900 or g.29647.CDS.5439) and g.29647.CDS.5628 and g.29647.CDS.5628 | -
manganese transport via ABC system | ATP [cytoplasm] + Water [cytoplasm] + Mn2+ [extracellular] -> ADP [cytoplasm] + proton [cytoplasm] + Mn2+ [cytoplasm] + hydrogenphosphate [cytoplasm] | several | 3.6.3.35 | g.29647.CDS.6147 and g.29647.CDS.6111 and g.29647.CDS.6183 and unknown gene | -
molybdate transport via ABC system | ATP [cytoplasm] + Water [cytoplasm] + Molybdate [extracellular] -> ADP [cytoplasm] + proton [cytoplasm] + Molybdate [cytoplasm] + hydrogenphosphate [cytoplasm] | several | 3.6.3.29 | g.29647.CDS.5530 | -
MOPS transport via ABC system | ATP [cytoplasm] + Water [cytoplasm] + 3-(n-Morpholino)Propanesulfonic Acid [extracellular] -> ADP [cytoplasm] + proton [cytoplasm] + 3-(n-Morpholino)Propanesulfonic Acid [cytoplasm] + hydrogenphosphate [cytoplasm] | several | - | (g.29647.CDS.3010 or g.29647.CDS.1809 or g.29647.CDS.3723 or g.29647.CDS.1682 or g.29647.CDS.3391 or g.29647.CDS.3420 or g.29647.CDS.2496 or g.29647.CDS.3625 or g.29647.CDS.3812) and (g.29647.CDS.1042 or g.29647.CDS.3220 or g.29647.CDS.2349) and (g.29647.CDS.2805 or g.29647.CDS.1169 or g.29647.CDS.3537) | -
Glucuronate transport in via proton symport Morphine 3-Glucuronide | proton [extracellular] + Morphine 3-Glucuronide [extracellular] -> proton [cytoplasm] + Morphine 3-Glucuronide [cytoplasm] | several | - | - | -